Pathway: beta-Lactam resistance - Aerococcus tenax
KEGG pathway atj01501
Organism: Aerococcus tenax (Prokaryotes > Bacteria > Bacilli > Aerococcus)
The steps and any description are KEGG's general ones. This genome's genes are matched to them by orthology.
Class: Human Diseases > Drug resistance: antimicrobial

[Interactions and regulation (reference wiring, genes placed by orthology)]
* DBT50_0000495 [penP] inhibits beta-Lactam antibiotics.
* beta-Lactam antibiotics inhibits DBT50_003215 [mrcA], DBT50_005715 [pbp1b] and DBT50_006000 [pbp2A].
* beta-Lactam antibiotics indirectly activates DBT50_004785 [oppA] group (DBT50_004785 [oppA], DBT50_004790 [oppA], DBT50_007505 [oppA], DBT50_008125 [oppA], DBT50_008130 [oppA], DBT50_008135 [oppA], DBT50_008145 [oppB], DBT50_008150 [oppC], DBT50_008155 [oppD], DBT50_008160 [oppF]).

[Genes]
* DBT50_004785: peptide ABC transporter substrate-binding protein [K15580]
* DBT50_004790: peptide ABC transporter substrate-binding protein [K15580]
* DBT50_007505: peptide ABC transporter substrate-binding protein [K15580]
* DBT50_008125: peptide ABC transporter substrate-binding protein [K15580]
* DBT50_008130: peptide ABC transporter substrate-binding protein [K15580]
* DBT50_008135: peptide ABC transporter substrate-binding protein [K15580]
* DBT50_008145: ABC transporter permease [K15581]
* DBT50_008150: ABC transporter permease [K15582]
* DBT50_008155: ABC transporter ATP-binding protein [K15583]
* DBT50_008160: ATP-binding cassette domain-containing protein [K10823]
* DBT50_0000495: serine hydrolase [K17836; EC 3.5.2.6]
* DBT50_003215: PBP1A family penicillin-binding protein [K05366; EC 2.4.99.28, 3.4.16.4]
* DBT50_005715: transglycosylase domain-containing protein [K03693]
* DBT50_006000: PBP1A family penicillin-binding protein [K12555; EC 2.4.99.28, 3.4.16.4]
